CTP biosynthesis via de novo pathway in Pyrobaculum oguniense TE7

Class: Pyrimidine metabolism. Proteins placed by automatic annotation (unreviewed entries).

Sub-pathway: UDP from UMP (UMPK route)
Step 1 of 1: UMP kinase (EC 2.7.4.22). Genes: pyrH (Pogu_0473, H6Q7S0)
  UMP + ATP = UDP + ADP [RHEA:24400]

Sub-pathway: CTP from UDP
Step 2 of 2: CTP synthase (glutamine hydrolyzing) (EC 6.3.4.2). Genes: pyrG (Pogu_0167, H6Q691)
  UTP + L-glutamine + ATP + H2O = CTP + L-glutamate + ADP + phosphate + 2 H(+) [RHEA:26426]
  L-glutamine + H2O = L-glutamate + NH4(+) [RHEA:15889]
  UTP + NH4(+) + ATP = CTP + ADP + phosphate + 2 H(+) [RHEA:16597]
